One carbon pool by folate - Phyllobacterium sp. 628
KEGG pathway phyl00670
Organism: Phyllobacterium sp. 628 (Prokaryotes > Bacteria > Alphaproteobacteria > Phyllobacterium)
Genes are placed on KEGG's reference pathway by orthology. The organism may not use every step.
Class: Metabolism > Metabolism of cofactors and vitamins

C1-unit interconversion, prokaryotes (module M00140, complete in this genome):
Step 1: Tetrahydrofolate <=> 5,10-Methylenetetrahydrofolate. 5,10-Methylenetetrahydrofolate + Glycine + H2O <=> Tetrahydrofolate + L-Serine (R00945, EC 2.1.2.1). Catalysed by glycine hydroxymethyltransferase: HB779_12405.
Step 2: 5,10-Methylenetetrahydrofolate <=> 5,10-Methenyltetrahydrofolate. 5,10-Methylenetetrahydrofolate + NADP+ <=> 5,10-Methenyltetrahydrofolate + NADPH (R01220, EC 1.5.1.5). Catalysed by methylenetetrahydrofolate dehydrogenase (NADP+) / methenyltetrahydrofolate cyclohydrolase: folD (HB779_08435).
Step 3: 5,10-Methenyltetrahydrofolate <=> 10-Formyltetrahydrofolate. 5,10-Methenyltetrahydrofolate + H2O <=> 10-Formyltetrahydrofolate + H+ (R01655, EC 3.5.4.9). Catalysed by methylenetetrahydrofolate dehydrogenase (NADP+) / methenyltetrahydrofolate cyclohydrolase: folD.
Step 4: 10-Formyltetrahydrofolate <=> Tetrahydrofolate. Tetrahydrofolate + Formate + ATP <=> ADP + Orthophosphate + 10-Formyltetrahydrofolate (R00943, EC 6.3.4.3). Catalysed by formate--tetrahydrofolate ligase: HB779_19530.

Betaine biosynthesis, choline => betaine (module M00555, complete in this genome):
Step 1: Choline => Betaine aldehyde. Choline + Acceptor <=> Betaine aldehyde + Reduced acceptor (R01025, EC 1.1.99.1). Catalysed by choline dehydrogenase: betA (HB779_10635).
Step 2: Betaine aldehyde => Betaine. Betaine aldehyde + NAD+ + H2O <=> Betaine + NADH + 2 H+ (R02565, EC 1.2.1.8). Catalysed by betaine-aldehyde dehydrogenase: betB (HB779_10630). Alternatively: Betaine aldehyde + NADP+ + H2O <=> Betaine + NADPH + 2 H+ (R02566, EC 1.2.1.8). Catalysed by betaine-aldehyde dehydrogenase: betB.

Methionine degradation (module M00035, partly present):
Step 1: L-Methionine => S-Adenosyl-L-methionine. Orthophosphate + Diphosphate + S-Adenosyl-L-methionine <=> ATP + L-Methionine + H2O (R00177, EC 2.5.1.6). Catalysed by S-adenosylmethionine synthetase: HB779_07355.
Step 2: S-Adenosyl-L-methionine => S-Adenosyl-L-homocysteine. Reaction R04858. No gene is listed for this step.
Step 3: S-Adenosyl-L-homocysteine => L-Homocysteine. S-Adenosyl-L-homocysteine + H2O <=> Adenosine + L-Homocysteine (R00192, EC 3.13.2.1). Catalysed by adenosylhomocysteinase: HB779_04480.
Step 4: L-Serine + L-Homocysteine => L-Cystathionine. Reaction R01290. No gene is listed for this step.

Further reactions:
- N,N-Dimethylglycine => Sarcosine. N,N-Dimethylglycine + Tetrahydrofolate + Electron-transferring flavoprotein <=> Sarcosine + 5,10-Methylenetetrahydrofolate + Reduced electron-transferring flavoprotein (R01565, EC 1.5.8.4). Catalysed by dimethylglycine dehydrogenase: HB779_17815, HB779_17945.
- 5-Methyltetrahydrofolate <=> Tetrahydrofolate. 5-Methyltetrahydrofolate + L-Homocysteine <=> Tetrahydrofolate + L-Methionine (R00946, EC 2.1.1.13). Catalysed by 5-methyltetrahydrofolate--homocysteine methyltransferase: bmt (HB779_17835), HB779_17905, metH (HB779_23555).
- Tetrahydrofolate <=> 5,10-Methylenetetrahydrofolate. [Protein]-S8-aminomethyldihydrolipoyllysine + Tetrahydrofolate <=> Dihydrolipoylprotein + 5,10-Methylenetetrahydrofolate + Ammonia (R04125, EC 2.1.2.10). Catalysed by glycine cleavage system T protein (aminomethyltransferase): gcvT (HB779_22575).
- 5,10-Methylenetetrahydrofolate <=> Dihydrofolate. dUMP + 5,10-Methylenetetrahydrofolate <=> Dihydrofolate + dTMP (R02101, EC 2.1.1.45). Catalysed by thymidylate synthase: HB779_18240.
- Dihydrofolate <=> Tetrahydrofolate. Tetrahydrofolate + NAD+ <=> Dihydrofolate + NADH + H+ (R00936, EC 1.5.1.3). Catalysed by dihydrofolate reductase: HB779_18230.
- Dihydrofolate <=> Tetrahydrofolate. Tetrahydrofolate + NADP+ <=> Dihydrofolate + NADPH + H+ (R00939, EC 1.5.1.3). Catalysed by dihydrofolate reductase: HB779_18230.
- 5,10-Methylenetetrahydrofolate => 5-Methyltetrahydrofolate. 5-Methyltetrahydrofolate + NAD+ <=> 5,10-Methylenetetrahydrofolate + NADH + H+ (R07168, EC 1.5.1.54). Catalysed by methylenetetrahydrofolate reductase (NADH): HB779_17900, metF (HB779_18590).
- 5,10-Methenyltetrahydrofolate => Folinic acid. Folinic acid <=> 5,10-Methenyltetrahydrofolate + H2O (R02300, EC 2.1.2.10). Catalysed by glycine cleavage system T protein (aminomethyltransferase): gcvT.
- Folinic acid => 5,10-Methenyltetrahydrofolate. ATP + Folinic acid + H+ <=> ADP + Orthophosphate + 5,10-Methenyltetrahydrofolate (R02301, EC 6.3.3.2). Catalysed by 5-formyltetrahydrofolate cyclo-ligase: HB779_02550.
- 5,10-Methenyltetrahydrofolate => Tetrahydrofolate. 5'-Phosphoribosylglycinamide + 5,10-Methenyltetrahydrofolate + H2O <=> 5'-Phosphoribosyl-N-formylglycinamide + Tetrahydrofolate (R04326, EC 2.1.2.2). Catalysed by phosphoribosylglycinamide formyltransferase 1: HB779_12065.
- 10-Formyltetrahydrofolate => Tetrahydrofolate. 10-Formyltetrahydrofolate + H2O <=> Formate + Tetrahydrofolate (R00944, EC 3.5.1.10). Catalysed by formyltetrahydrofolate deformylase: purU (HB779_02260), HB779_19930.
- 10-Formyltetrahydrofolate <=> Tetrahydrofolate. 10-Formyltetrahydrofolate + 5'-Phosphoribosylglycinamide <=> Tetrahydrofolate + 5'-Phosphoribosyl-N-formylglycinamide (R04325, EC 2.1.2.2). Catalysed by phosphoribosylglycinamide formyltransferase 1: HB779_12065.
- 10-Formyltetrahydrofolate <=> Tetrahydrofolate. 10-Formyltetrahydrofolate + 1-(5'-Phosphoribosyl)-5-amino-4-imidazolecarboxamide <=> Tetrahydrofolate + 1-(5'-Phosphoribosyl)-5-formamido-4-imidazolecarboxamide (R04560, EC 2.1.2.3). Catalysed by phosphoribosylaminoimidazolecarboxamide formyltransferase / IMP cyclohydrolase: purH (HB779_03525).
- Folate => Tetrahydrofolate. Tetrahydrofolate + 2 NAD+ <=> Folate + 2 NADH + 2 H+ (R00937, EC 1.5.1.3). Catalysed by dihydrofolate reductase: HB779_18230.
- Folate => Tetrahydrofolate. Tetrahydrofolate + 2 NADP+ <=> Folate + 2 NADPH + 2 H+ (R00940, EC 1.5.1.3). Catalysed by dihydrofolate reductase: HB779_18230.
- Folate <=> Dihydrofolate. Dihydrofolate + NAD+ <=> Folate + NADH + H+ (R02235, EC 1.5.1.3). Catalysed by dihydrofolate reductase: HB779_18230.
- Folate <=> Dihydrofolate. Dihydrofolate + NADP+ <=> Folate + NADPH + H+ (R02236, EC 1.5.1.3). Catalysed by dihydrofolate reductase: HB779_18230.

Other genes on the map:
- gcvP (HB779_22565): aminomethyl-transferring glycine dehydrogenase [K00281; EC 1.4.4.2]
- HB779_03920: dihydrolipoyl dehydrogenase [K00382; EC 1.8.1.4]
- lpdA (HB779_13620): dihydrolipoyl dehydrogenase [K00382; EC 1.8.1.4]
- lpdA (HB779_15040): dihydrolipoyl dehydrogenase [K00382; EC 1.8.1.4]
- gcvH (HB779_22570): glycine cleavage system H protein [K02437]

Modules complete in this genome:
- C1-unit interconversion, prokaryotes (M00140)
- Betaine biosynthesis, choline => betaine (M00555)
- Glycine cleavage system (M00621)
